flavonoid biosynthesis (in equisetum)

Organism: Corchorus capsularis
Source: CcapsularisCyc enzyme list, placed on PMN pathways by enzyme name (computationally predicted pathway/genome database)

Reactions in order:
1. 3 H+ + (E)-4-coumaroyl-CoA + 3 malonyl-CoA => naringenin chalcone + 3 CO2 + 4 coenzyme A (EC 2.3.1.74; NARINGENIN-CHALCONE-SYNTHASE-RXN)
   enzyme: naringenin-chalcone synthase, encoded by CCACVL1_13244, CCACVL1_13243, CCACVL1_10094, CCACVL1_18253, CCACVL1_28916, CCACVL1_27143, CCACVL1_27144, CCACVL1_07979, CCACVL1_00317
2. naringenin chalcone => (2S)-naringenin (EC 5.5.1.6; APIGNAR-RXN)
   enzyme: Chalcone isomerase, encoded by CCACVL1_16560, CCACVL1_22349, CCACVL1_14881, CCACVL1_07583
3. (2S)-naringenin + dioxygen + NADPH => (2S)-eriodictyol + NADP+ + H2O (EC 1.14.14.82; RXN-7652)
   enzyme: flavonoid 3'-monooxygenase, encoded by CCACVL1_21906, CCACVL1_06468, CCACVL1_30565, CCACVL1_13350, CCACVL1_28838, CCACVL1_24111
4. (2S)-eriodictyol + dioxygen + 2-oxoglutarate => (+)-taxifolin + CO2 + succinate (EC 1.14.11.9; RXN-7775)
   no enzyme is linked to this step in the database
5. (+)-taxifolin + 2-oxoglutarate + dioxygen => quercetin + succinate + CO2 + H2O (EC 1.14.20.6; RXN-527)
   enzyme: Flavonol synthase, encoded by CCACVL1_22733, CCACVL1_10451, CCACVL1_04843, CCACVL1_17409, CCACVL1_19256, CCACVL1_10368, CCACVL1_11430
6. H+ + (2S)-eriodictyol + NADPH + dioxygen => (2S)-dihydrotricetin + NADP+ + H2O (EC 1.14.13.88; RXN-7921)
   no enzyme is linked to this step in the database
   follows step 3
7. (2S)-eriodictyol + 2-oxoglutarate + dioxygen => luteolin + succinate + CO2 + H2O (EC 1.14.11.22; RXN-7687)
   no enzyme is linked to this step in the database
   follows step 3
8. (2S)-naringenin + 2-oxoglutarate + dioxygen => (+)-dihydrokaempferol + succinate + CO2 (EC 1.14.11.9; NARINGENIN-3-DIOXYGENASE-RXN)
   no enzyme is linked to this step in the database
   follows step 2
9. (+)-dihydrokaempferol + 2-oxoglutarate + dioxygen => kaempferol + succinate + CO2 + H2O + H+ (EC 1.14.11.23; RXN1F-93)
   enzyme: Flavonol synthase, encoded by CCACVL1_22733, CCACVL1_10451, CCACVL1_04843, CCACVL1_17409, CCACVL1_19256, CCACVL1_10368, CCACVL1_11430
10. (2S)-naringenin + 2-oxoglutarate + dioxygen => apigenin + succinate + CO2 + H2O + H+ (EC 1.14.11.22; RXN-7686)
   no enzyme is linked to this step in the database
   follows step 2

Genes (26): CCACVL1_13244, CCACVL1_13243, CCACVL1_10094, CCACVL1_18253, CCACVL1_28916, CCACVL1_27143, CCACVL1_27144, CCACVL1_07979, CCACVL1_00317, CCACVL1_16560, CCACVL1_22349, CCACVL1_14881, CCACVL1_07583, CCACVL1_21906, CCACVL1_06468, CCACVL1_30565, CCACVL1_13350, CCACVL1_28838, CCACVL1_24111, CCACVL1_22733, CCACVL1_10451, CCACVL1_04843, CCACVL1_17409, CCACVL1_19256, CCACVL1_10368, CCACVL1_11430

Identifier: PWY-6787
Pathway class: Flavonoid Biosynthesis
Evidence in the reference record: computational

Summary (from the reference record of this pathway):
Flavonoids are secondary metabolites formed from phenylpropanoid and fatty acid derivatives and have important functions, acting as UV-B protectors [PMID 11724379], attractors of pollinators and seed dispersers, insect feeding attractors, anti-feedants, signal molecules in legume-rhizobium bacteria interactions [PMID 3738520], and fungicides. Flavonoids have also received a lot of attention due to their effect of human health. In some plant species, flavonoids are required for fertility, but this is not the case in Arabidopsis [PMID 8672888]. Biosynthesis is thought to occur in the cytoplasm through enzymes that are associated with the endoplasmatic reticulum membranes [PMID 3321063] where the enzymes form a large, macromolecular complex [PMID 10536025]. The structure of the major flavonoids in Arabidopsis have recently been described [PMID 10514319]. Under greenhouse conditions, only kaempferol glycosides accumulate in Arabidopsis. With higher UV exposure, quercetin metabolites can be detected as well [PMID 10514319]. Most flavonoids accumulate in the vacuole, the cuticular wax and in the cell wall [PMID 10975502]. Flavonoids are secondary metabolites formed from phenylpropanoid and fatty acid derivatives and have important functions, acting as UV-B protectors [PMID 11724379], attractors of pollinators and seed dispersers, insect feeding attractors, anti-feedants, signal molecules in legume-rhizobium bacteria interactions [PMID 3738520], and fungicides. Flavonoids have also received a lot of attention due to their effect of human health. In some plant species, flavonoids are required for fertility, but this is not the case in Arabidopsis [PMID 8672888]. Biosynthesis is thought to occur in the cytoplasm through enzymes that are associated with the endoplasmic reticulum membranes [PMID 3321063] where the enzymes form a large, macromolecular complex [PMID 10536025]. The structure of the major flavonoids in Arabidopsis have recently been described [PMID 10514319]. Under greenhouse conditions, only kaempferol glycosides accumulate in Arabidopsis. With higher UV exposure, quercetin metabolites can be detected as well [PMID 10514319]. Most flavonoids accumulate in the vacuole, the cuticular wax and in the cell wall [PMID 10975502]. Flavonoids constitute a relatively diverse family of aromatic molecules that are derived from Phenylalanine and malonyl-coenzyme A (CoA; via the fatty acidic pathway). [PMID 11402179] There are six major subgroups found in most higher plants: the chalcones, flavones, flavonols, flavandiols, anthocyanins, and condensed tannins (proanthocyanidins); a seventh group, the aurones, are not ubiquitos. Isoflavonoids are found mostly in legumes but also in a small number of non-legume plants and another specialized form of flavonoids, the phlobaphenes (monomers: 3-deoxyanthocyanins), have been detected in only a few species so far. Stilbenes, closely related to flavonoids, are synthesized by yet another group of unrelated species. About this pathway Equisetum arvense L (horsetail) grows in moist areas of temperate regions. The shoot has high levels of silicate and has been traditionally used as a cleansing agent. It is also used for a wide range of medicinal uses as it has a number of secondary metabolites that are bioactive agents[PMID 21301385]. The infertile shoots posses high levels of flavonoids, caffeic esters and complex glucosides. The fertile portion or the sporophyte lacks flavonoids. The equisetum flavonoids were shown to have antioxidant, germination-inhibitory and hepatoprotective effects [PMID 20170379], [PMID 20011829]. The protoflavones; protoapigenin and protogenkwaninare are promising anticarcinogenic agents. This pathway shows the flavonoid biosynthesis in infertile shoots of horsetail. 2-oxoglutarate-dependent dioxygenases convert flavonones, like NAR or eriodictyol, to flavones, dihydroflavonols and flavonols. The expression of flavone synthase I was demonstrated for the first time to occur in a plant taxon outside of Apiaceae [PMID 21353683].
